Organism: Carica papaya
Source: PlantRegMap
Method: promoter scan with the factor's binding motif, no further support

Genes with the motif in their promoter (226):
evm.TU.supercontig_107.60, evm.TU.supercontig_108.44, evm.TU.supercontig_70.12, evm.TU.supercontig_4.143, evm.TU.supercontig_101.10, evm.TU.supercontig_88.41, evm.TU.supercontig_96.49, evm.TU.supercontig_36.208, evm.TU.supercontig_19.204, evm.TU.supercontig_91.40, gevm.TU.contig_24967.6, evm.TU.supercontig_42.50, evm.TU.supercontig_176.2, evm.TU.contig_35335, evm.TU.contig_46919, evm.TU.contig_35461, evm.TU.supercontig_19.213, evm.TU.supercontig_3.37, evm.TU.supercontig_115.12, gevm.TU.contig_30633.2, evm.TU.contig_43412, evm.TU.contig_32815, evm.TU.supercontig_48.144, evm.TU.supercontig_49.23, evm.TU.supercontig_12.276,
evm.TU.supercontig_752.4, evm.TU.supercontig_3.347, evm.TU.supercontig_38.79, evm.TU.supercontig_95.44, evm.TU.contig_39629, evm.TU.supercontig_41.88, evm.TU.supercontig_0.106, evm.TU.supercontig_61.29, evm.TU.supercontig_26.219, evm.TU.supercontig_14.59, evm.TU.supercontig_70.111, evm.TU.supercontig_57.19, evm.TU.supercontig_29.160, evm.TU.supercontig_142.44, evm.TU.supercontig_9.286, evm.TU.supercontig_108.45, evm.TU.supercontig_173.8, evm.TU.supercontig_28.91, evm.TU.supercontig_198.30, evm.TU.contig_38753, evm.TU.supercontig_192.24, evm.TU.supercontig_77.49, evm.TU.supercontig_134.3, evm.TU.supercontig_1200.1, evm.TU.supercontig_1.394,
evm.TU.supercontig_119.21, evm.TU.supercontig_2692.2, evm.TU.supercontig_91.39, evm.TU.contig_41482, evm.TU.supercontig_115.45, evm.TU.supercontig_37.52, evm.TU.supercontig_65.153, evm.TU.supercontig_86.4, evm.TU.supercontig_13.265, evm.TU.contig_42455, evm.TU.supercontig_50.162, evm.TU.supercontig_72.60, evm.TU.supercontig_60.54, evm.TU.supercontig_49.92, evm.TU.supercontig_28.33, evm.TU.supercontig_34.111, evm.TU.supercontig_152.21, evm.TU.supercontig_127.30, evm.TU.supercontig_15.57, evm.TU.supercontig_171.2, evm.TU.supercontig_3.440, evm.TU.supercontig_53.54, evm.TU.supercontig_48.150, evm.TU.supercontig_33.136, evm.TU.supercontig_261.2,
evm.TU.supercontig_711.3, evm.TU.supercontig_55.185, evm.TU.supercontig_22.77, evm.TU.supercontig_1366.2, evm.TU.supercontig_33.129, evm.TU.supercontig_9.14, evm.TU.supercontig_205.15, evm.TU.supercontig_47.25, evm.TU.contig_35551, evm.TU.supercontig_1.338, evm.TU.supercontig_20.89, evm.TU.supercontig_32.154, evm.TU.supercontig_171.27, evm.TU.supercontig_70.75, evm.TU.contig_37163, evm.TU.supercontig_131.73, evm.TU.supercontig_1.408, evm.TU.supercontig_68.28, evm.TU.supercontig_28.135, evm.TU.supercontig_52.159, evm.TU.supercontig_60.11, evm.TU.supercontig_170.36, evm.TU.supercontig_29.150, evm.TU.supercontig_26.267, gevm.TU.contig_36600.1,
evm.TU.supercontig_150.59, evm.TU.supercontig_56.46, evm.TU.supercontig_1494.2, evm.TU.supercontig_46.72, evm.TU.supercontig_11.158, evm.TU.supercontig_160.13, evm.TU.supercontig_80.101, evm.TU.supercontig_50.130, evm.TU.supercontig_0.202, evm.TU.contig_46283, evm.TU.supercontig_116.22, evm.TU.supercontig_15.36, evm.TU.contig_38700, evm.TU.supercontig_197.17, evm.TU.supercontig_33.130, evm.TU.supercontig_1017.1, evm.TU.supercontig_1.399, evm.TU.supercontig_157.12, evm.TU.supercontig_53.90, evm.TU.supercontig_64.101, gevm.TU.contig_28428.2, evm.TU.contig_39883, evm.TU.supercontig_125.36, evm.TU.supercontig_26.53, evm.TU.supercontig_151.14,
evm.TU.supercontig_94.35, evm.TU.supercontig_42.24, evm.TU.supercontig_5.154, evm.TU.supercontig_15.150, evm.TU.contig_46915, evm.TU.supercontig_64.3, evm.TU.supercontig_109.7, evm.TU.supercontig_8.99, evm.TU.supercontig_77.15, evm.TU.supercontig_4.196, evm.TU.supercontig_55.176, evm.TU.supercontig_228.9, evm.TU.supercontig_118.40, evm.TU.supercontig_42.41, evm.TU.supercontig_494.3, gevm.TU.contig_32972.2, evm.TU.contig_42813, evm.TU.supercontig_16.128, evm.TU.supercontig_70.109, evm.TU.supercontig_72.43, evm.TU.supercontig_146.18, evm.TU.supercontig_3.164, evm.TU.supercontig_131.26, evm.TU.supercontig_186.12, evm.TU.supercontig_21.171,
evm.TU.supercontig_218.1, evm.TU.contig_34071, evm.TU.supercontig_52.64, evm.TU.supercontig_166.15, evm.TU.supercontig_59.72, evm.TU.supercontig_88.13, evm.TU.supercontig_5.272, evm.TU.supercontig_15.145, gevm.TU.contig_27826.2, evm.TU.supercontig_78.8, evm.TU.contig_30056, evm.TU.supercontig_70.11, evm.TU.supercontig_77.92, evm.TU.supercontig_8.256, evm.TU.supercontig_84.98, evm.TU.supercontig_93.13, evm.TU.supercontig_20.16, evm.TU.supercontig_48.107, evm.TU.supercontig_113.37, evm.TU.supercontig_34.193, evm.TU.supercontig_27.162, evm.TU.contig_44905, evm.TU.supercontig_86.74, evm.TU.supercontig_10.272, evm.TU.supercontig_90.14,
evm.TU.supercontig_27.131, evm.TU.supercontig_8.260, evm.TU.supercontig_214.17, evm.TU.contig_28290, evm.TU.supercontig_137.31, evm.TU.supercontig_81.65, evm.TU.supercontig_82.27, evm.TU.supercontig_5.275, evm.TU.supercontig_54.28, evm.TU.supercontig_66.121, evm.TU.supercontig_170.14, evm.TU.supercontig_100.15, gevm.TU.contig_33705.1, evm.TU.supercontig_2.111, evm.TU.supercontig_27.130, evm.TU.supercontig_129.3, evm.TU.supercontig_7.63, evm.TU.supercontig_1.21, evm.TU.supercontig_115.64, evm.TU.supercontig_74.60, evm.TU.supercontig_84.46, evm.TU.contig_40357, evm.TU.supercontig_108.15, evm.TU.supercontig_3.8, evm.TU.supercontig_15.50,
evm.TU.supercontig_20.77, evm.TU.supercontig_119.71, evm.TU.supercontig_91.51, evm.TU.supercontig_318.3, evm.TU.contig_31503, evm.TU.supercontig_66.3, evm.TU.supercontig_48.210, evm.TU.supercontig_21.83, evm.TU.supercontig_4.178, evm.TU.contig_36320, evm.TU.supercontig_1926.1, evm.TU.supercontig_82.75, evm.TU.supercontig_119.85, evm.TU.supercontig_200.29, evm.TU.supercontig_25.190, evm.TU.supercontig_584.1, evm.TU.supercontig_173.1, evm.TU.supercontig_45.2, evm.TU.supercontig_37.196, evm.TU.supercontig_56.53, evm.TU.supercontig_129.50, evm.TU.supercontig_171.35, evm.TU.supercontig_28.75, evm.TU.supercontig_87.40, gevm.TU.contig_24415.4,
evm.TU.supercontig_243.2

Regulon: evm.TU.supercontig_55.15 targets
